Organism: Setaria viridis
Source: MapMan bin assignment (PLAZA 5.0)

Genes assigned to this bin (1):
- LOC117865215 (4-coumarate--CoA ligase-like 9)

MapMan bin: Cell wall organisation > sporopollenin > biosynthesis > acyl-CoA synthetase (ACS5)
Identifier: 21.8.1.3
Parent bin: Cell wall organisation > sporopollenin > biosynthesis
